Organism: Aegilops tauschii
Source: MapMan bin assignment (PLAZA 5.0)

Genes assigned to this bin (1):
- AET1Gv20464900

MapMan bin: Cytoskeleton organisation > actin and tubulin folding > post-CCT Tubulin folding pathway > TFC tubulin folding cofactors > cofactor (TFC-D)
Identifier: 20.3.3.1.4
Parent bin: Cytoskeleton organisation > actin and tubulin folding > post-CCT Tubulin folding pathway > TFC tubulin folding cofactors
